Amino acids and related molecules in Nakamurella lactea DSM 19367
Subsystem of EMBL GEMs Nakamurella lactea DSM 19367, a genome-scale metabolic model of Nakamurella lactea DSM 19367. It holds 12 reactions and 8 genes.
The model file names no subsystems; reactions are grouped by the subsystem or pathway that their identifiers have in BiGG, VMH, KEGG or MetaCyc, so a group may be only a fragment of its pathway.

- Acetyl-CoA + H2O + 2,3,4,5-Tetrahydrodipicolinate => Coenzyme A + N Acetyl L 2 amino 6 oxopimelate in the cytosol. Tetrahydrodipicolinate acetyltransferase (EC 2.3.1.-, 2.3.1.89), encoded by WP_084614555.1.
- L-Glutamate + N Acetyl L 2 amino 6 oxopimelate => 2-Oxoglutarate + N6 Acetyl LL 2 6 diaminopimelate in the cytosol. Acetyl L L diaminopimelate aminotransferase, no gene assigned.
- H2O + N6 Acetyl LL 2 6 diaminopimelate <=> LL-2,6-Diaminoheptanedioate + Acetate in the cytosol. N6 acetyl LL 2 6 diaminoheptanedioate amidohydrolase, encoded by WP_029138163.1.
- 2-Oxoglutarate + L Ornithine => L-Glutamate + L-Glutamate 5-semialdehyde in the cytosol. Ornithine transaminase (EC 2.6.1.13), encoded by WP_029137334.1.
- N2-Acetyl-L-ornithine + L-Glutamate <=> N-Acetyl-L-glutamate + L Ornithine in the cytosol. Ornithine transacetylase (EC 2.3.1.35), no gene assigned.
- (R)-2,3-Dihydroxy-3-methylpentanoate => H2O + R 2 Oxo 3 methylpentanoate in the cytosol. Dihydroxy acid dehydratase  2 3 dihydroxy 3 methylpentanoate, encoded by WP_029135758.1.
- H2O + L-Isoleucine + Nicotinamide adenine dinucleotide <=> H+ + Nicotinamide adenine dinucleotide - reduced + Ammonium + R 2 Oxo 3 methylpentanoate in the cytosol. Isoleucine dehydrogenase (EC 1.4.1.20, 1.4.1.9), no gene assigned.
- Reduced glutathione + H2O <=> Cys-Gly + L-Glutamate in the extracellular space. Gamma glutamyltransferase (EC 3.4.19, 3.4.19.13), encoded by WP_029137514.1.
- H2O + 4-Imidazolone-5-propanoate => N-Formimidoyl-L-glutamate in the cytosol. Imidazolonepropionase (EC 3.5.2, 3.5.2.7), encoded by WP_084614642.1.
- L-Cysteine + H2O => H+ + Hydrogen sulfide + Ammonium + Pyruvate in the cytosol. Tryptophanase  L cysteine (EC 4.4.1.1, 4.4.1.28, 4.4.1.8), encoded by WP_084614646.1.
- Reduced thioredoxin + L methionine R oxide => H2O + L-Methionine + Oxidized thioredoxin in the cytosol. L methionine R oxide reductase  trdrd, encoded by WP_029137517.1.
- Hydrogen peroxide + L-Methionine => H2O + L methionine R oxide in the cytosol. L methionine R oxide  H2O2, encoded by WP_029137517.1.